Organism: Paenibacillus uliginis N3/975. Proteins placed by automatic annotation (unreviewed entries).

Sub-pathway: biotin from 7,8-diaminononanoate
Step 2 of 2: biotin synthase (EC 2.8.1.6). Genes: bioB (SAMN05661091_3275, A0A1X7HG18)
  (4R,5S)-dethiobiotin + (sulfur carrier)-SH + 2 reduced [2Fe-2S]-[ferredoxin] + 2 S-adenosyl-L-methionine = (sulfur carrier)-H + biotin + 2 5'-deoxyadenosine + 2 L-methionine + 2 oxidized [2Fe-2S]-[ferredoxin] [RHEA:22060]

Pathway: biotin biosynthesis (cofactor biosynthesis) in Paenibacillus uliginis N3/975.
